Path2Models BMID000000140638: Linoleic acid metabolism
Organism: Nematostella vectensis
4 reactions and 14 genes.
The model assigns no subsystems; reactions are grouped by the KEGG pathway of their KEGG reaction, so a group may be only a fragment of its pathway. Arrows are two-way because the pipeline did not curate directions.

1. R07055 (MNXR17106_i), EC 1.14.14.1
   H2O + NADP(+) + 9,10-epoxy-12-cis-octadecenoate ⇌ H(+) + linoleate + dioxygen + NADPH  (intracellular)
   Genes: NEMVE_v1g142057

2. R07056 (MNXR60358_i), EC 1.14.13.-, 1.14.14.1
   H2O + NADP(+) + (+)-vernolate ⇌ H(+) + linoleate + dioxygen + NADPH  (intracellular)
   Genes: NEMVE_v1g142057

3. Phosphatidylcholine 2-acylhydrolase (MNXR48787_i), EC 3.1.1.4
   linoleate + 1-acylglycerophosphocholine ⇌ a 1,2-diacyl-sn-glycero-3-phosphocholine + H2O  (intracellular)
   Genes: NEMVE_v1g105508 or NEMVE_v1g106424 or NEMVE_v1g106450 or NEMVE_v1g131395 or NEMVE_v1g199410 or NEMVE_v1g245338 or NEMVE_v1g246390 or NEMVE_v1g29089 or NEMVE_v1g39271 or NEMVE_v1g67930 or NEMVE_v1g94443

4. 13-HODE:NAD+ oxidoreductase (MNXR42531_i)
   H(+) + NADH(2-) + 13-KODE ⇌ NAD(+) + 13(S)-HODE  (intracellular)
   Genes: NEMVE_v1g166265 or NEMVE_v1g190533